MapMan bin: RNA biosynthesis > RNA polymerase II-dependent transcription > transcription co-activation > MEDIATOR complex > head module > component MED18
Species: Chlamydomonas reinhardtii
Database: MapMan bin assignment (PLAZA 5.0)
Identifier: 15.3.4.4.1.5
Parent bin: RNA biosynthesis > RNA polymerase II-dependent transcription > transcription co-activation > MEDIATOR complex > head module

Genes assigned to this bin (1):
- CHLRE_08g358616v5 (uncharacterized protein)
